# Ferroptosis - Meleagris gallopavo (turkey)
KEGG pathway mgp04216
Organism: Meleagris gallopavo (turkey) (Eukaryotes > Animals > Birds > Galliformes)
The steps and any description are KEGG's general ones. This genome's genes are matched to them by orthology.
Class: Cellular Processes > Cell growth and death

## Interactions and regulation (reference wiring, genes placed by orthology)
* Key: -> activation, -| inhibition, => induced expression, =| repressed expression, --- binding, -+- dissociation, ..> indirect effect, -/- lost interaction, ... state change.
* Erastin -| SLC7A11/100548731 [SLC7A11]
* Sorafenib (USAN/INN) -| SLC7A11/100548731 [SLC7A11]
* L-Glutamate -| SLC7A11/100548731 [SLC7A11]
* Sulfasalazine (USP/INN) -| SLC7A11/100548731 [SLC7A11]
* RSL3 -| GPX4
* Fe3+ --- TF
* TF --- TFRC
* TFRC --- TF
* PCBP2 --- Fe2+
* VDAC2/VDAC3 -> Hydroxyl radical/Hydrogen peroxide (indirect effect)
* CYBB -> Hydroxyl radical/Hydrogen peroxide (indirect effect)
* Fe3+ --- FTH1
* NCOA4 --- FTH1

## Genes
* HMOX1 (100551243): heme oxygenase 1 [K00510; EC 1.14.14.18]
* FTH1 (100550283): ferritin heavy chain [K00522; EC 1.16.3.1]
* SAT1 (100547154): diamine acetyltransferase 1 [K00657; EC 2.3.1.57]
* ACSL4 (100539925): long-chain-fatty-acid--CoA ligase 4 [K01897; EC 6.2.1.3]
* ACSL1 (100546186): long-chain-fatty-acid--CoA ligase 1 isoform X2 [K01897; EC 6.2.1.3]
* ACSL5 (100548195): long-chain-fatty-acid--CoA ligase 5 [K01897; EC 6.2.1.3]
* ACSL6 (100548919): long-chain-fatty-acid--CoA ligase 6 isoform X1 [K01897; EC 6.2.1.3]
* ACSL3 (100549940): long-chain-fatty-acid--CoA ligase 3-like [K01897; EC 6.2.1.3]
* GPX4 (100379155): phospholipid hydroperoxide glutathione peroxidase, mitochondrial precursor [K05361; EC 1.11.1.12]
* PRNP (100538706): major prion protein homolog [K05634]
* TFRC (100550142): transferrin receptor protein 1 [K06503]
* ATG7 (100539877): ubiquitin-like modifier-activating enzyme ATG7 isoform X1 [K08337]
* ATG5 (100547360): autophagy protein 5 [K08339]
* NCOA4 (100543566): nuclear receptor coactivator 4 [K09289]
* STEAP3 (100548600): metalloreductase STEAP3 [K10142; EC 1.16.1.-]
* MAP1LC3A (100541325): microtubule-associated proteins 1A/1B light chain 3A [K10435]
* MAP1LC3C (100548129): microtubule-associated proteins 1A/1B light chain 3C [K10435]
* GCLC (100543712): glutamate--cysteine ligase catalytic subunit [K11204; EC 6.3.2.2]
* GCLM (100545839): glutamate---cysteine ligase regulatory subunit [K11205]
* PCBP2 (100540201): poly(rC)-binding protein 2 isoform X3 [K13162]
* LPCAT3 (100541281): lysophospholipid acyltransferase 5 [K13515; EC 2.3.1.23, 2.3.1.-]
* CP (100549633): ceruloplasmin isoform X1 [K13624; EC 1.16.3.1]
* SLC7A11 (100541353): solute carrier family 7 (L-type amino acid transporter), member 11 [K13869]
* 100548731: solute carrier family 7 (L-type amino acid transporter), member 11 [K13869]
* SLC40A1 (100543624): solute carrier family 40 (iron-regulated transporter), member 1 [K14685]
* SLC39A8 (100547628): solute carrier family 39 (zinc transporter), member 8 [K14714]
* SLC39A14 (100551133): solute carrier family 39 (zinc transporter), member 14 [K14720]
* TF (100125333): serotransferrin precursor [K14736]
* VDAC2 (100540440): voltage-dependent anion channel protein 2 [K15040]
* VDAC3 (100542716): voltage-dependent anion channel protein 3 [K15041]
* CYBB (100543754): cytochrome b-245 heavy chain isoform X3 [K21421; EC 1.-.-.-]
* GSS (100543116): glutathione synthetase [K21456; EC 6.3.2.3]
